L-fucose degradation in Brachyspira intermedia PWS/A

Class: Carbohydrate degradation. Proteins placed by automatic annotation (unreviewed entries).

Sub-pathway: L-lactaldehyde and glycerone phosphate from L-fucose
Step 1 of 3: L-fucose isomerase (EC 5.3.1.25). Genes: fucI (Bint_1824, G0EJP4)
  L-fucose = L-fuculose [RHEA:17233]
